A KEGG organism pathway
Organism: Georhizobium profundi (Prokaryotes > Bacteria > Alphaproteobacteria > Georhizobium)
Genes are placed on KEGG's reference pathway by orthology. The organism may not use every step.

Reactions
D-Glucose 1-phosphate => dTDP-glucose. dTTP + D-Glucose 1-phosphate <=> Diphosphate + dTDP-glucose (R02328, EC 2.7.7.24). Catalysed by glucose-1-phosphate thymidylyltransferase: rfbA (D5400_06220), rfbA (D5400_15735).
dTDP-glucose => dTDP-4-oxo-6-deoxy-D-glucose. dTDP-glucose <=> dTDP-4-oxo-6-deoxy-D-glucose + H2O (R06513, EC 4.2.1.46). Catalysed by dTDP-glucose 4,6-dehydratase: rfbB (D5400_06210), rfbB (D5400_15745).

Name of this pathway: Acarbose and validamycin biosynthesis - Georhizobium profundi
KEGG pathway abaw00525
Class: Metabolism > Biosynthesis of other secondary metabolites
